Lysine metabolism in Haemonchus contortus
Subsystem of Haecon_GEMv07 (haecon-GEM), a genome-scale metabolic model of Haemonchus contortus. It holds 39 reactions and 29 genes.

reaction | equation | compartment | EC | gene rule | PMID
MAR04288: N6-(L-1,3-Dicarboxypropyl)-L-lysine:NADP+ oxidoreductase (L-lysine-forming) | AKG + H+ + lysine + NADPH => H2O + NADP+ + saccharopine | mitochondria | - | V3C99_008023 | -
MAR04667: N6-(L-1,3-Dicarboxypropyl)-L-lysine:NAD+ oxidoreductase | H2O + NAD+ + saccharopine => 2-aminoadipate 6-semialdehyde + glutamate + H+ + NADH | mitochondria | - | V3C99_008023 | 235294, 4774398
MAR04739: L-2-aminoadipate-6-semialdehyde:NAD+ 6-oxidoreductase | 2-aminoadipate 6-semialdehyde + H2O + NAD+ => 2 H+ + L-2-aminoadipate + NADH | mitochondria | - | V3C99_001712 | -
MAR04668: N6-(L-1,3-Dicarboxypropyl)-L-lysine:NADP+ oxidoreductase | H2O + NADP+ + saccharopine => 2-aminoadipate 6-semialdehyde + glutamate + H+ + NADPH | mitochondria | - | V3C99_008023 | 2117549
MAR04599: 2-Oxoadipate:lipoamde 2-oxidoreductase(decarboxylating and acceptor-succinylating) | 2-oxoadipate + H+ + lipoamide => CO2 + S-glutaryldihydrolipoamide | mitochondria | - | (V3C99_014716 and V3C99_015252) or ((V3C99_010277 or V3C99_010278) and V3C99_014716) | 28757203, 32160276
MAR06415: Glutaryl-CoA:dihydrolipoamide S-succinyltransferase | CoA + S-glutaryldihydrolipoamide => dihydrolipoamide + glutaryl-CoA | mitochondria | - | V3C99_014716 | 9620315, 28757203, 32160276
MAR11513: Acyl Coenzyme A Dehydrogenase for Glutaryl Coenzyme A, Forming Trans-Delta-2-Glutaryl Coenzyme A | FAD + glutaryl-CoA => FADH2 + Trans-Delta-2-Glutaryl Coenzyme A | mitochondria | - | - | 16573641, 18348873, 16111821
MAR11514: Acyl Coenzyme A Dehydrogenase for Glutaryl Coenzyme A, Forming 3-Hydroxy-Glutaryl Coenzyme A | H2O + Trans-Delta-2-Glutaryl Coenzyme A => 3-Hydroxy-Glutaryl Coenzyme A | mitochondria | - | V3C99_008624 | 16573641, 18348873, 16111821
MAR11515: Formation of 3-Hydroxy-Glutarate | H2O + 3-Hydroxy-Glutaryl Coenzyme A => CoA + H+ + 3-Hydroxy-Glutarate | mitochondria | - | - | 16573641, 18348873, 16111821
MAR11520: Formation of Glutaconyl Coenzyme A | FAD + glutaryl-CoA => FADH2 + Glutaconyl Coenzyme A | mitochondria | - | - | 16573641, 18348873, 16111821, 15922108
MAR11521: Formation of Glutaconic Acid | H2O + Glutaconyl Coenzyme A => CoA + H+ + Glutaconate | mitochondria | - | - | 16573641, 18348873, 16111821, 15922108
MAR04740: (S)-2-amino-6-oxohexanoate hydro-lyase (spontaneous) | 1-piperideine-6-carboxylate + H+ + H2O <=> 2-aminoadipate 6-semialdehyde | cytosol | - | - | 3443096, 7759508, 9763470
MAR04737: L-2-aminoadipate-6-semialdehyde:NAD+ 6-oxidoreductase | 2-aminoadipate 6-semialdehyde + H2O + NAD+ => 2 H+ + L-2-aminoadipate + NADH | cytosol | - | V3C99_001712 | 2160277
MAR08017: L-lysine:oxygen 2-oxidoreductase (deaminating) | FAD + H2O + lysine => 6-amino-2-oxohexanoate + FADH2 + H+ + NH3 | peroxisome | - | - | -
MAR08018 | 6-amino-2-oxohexanoate => delta1-piperideine-2-carboxylate + H2O | peroxisome | - | - | -
MAR08019: L-pipecolate:NAD+ 2-oxidoreductase | delta1-piperideine-2-carboxylate + H+ + NADH => L-pipecolate + NAD+ | peroxisome | - | - | -
MAR08021: L-Pipecolate:oxygen 1,6-oxidoreductase | FAD + L-pipecolate => 1-piperideine-6-carboxylate + FADH2 + H+ | peroxisome | - | V3C99_017320 | -
MAR08025 | [protein]-L-lysine + SAM => H+ + histone-N6-methyl-L-lysine + SAH | nucleus | - | V3C99_000670 or V3C99_001092 or V3C99_001242 or V3C99_005912 or V3C99_010180 or V3C99_010469 or V3C99_012048 or V3C99_013254 or V3C99_014755 or V3C99_016417 | -
MAR04241: S-Adenosyl-L-methionine:histone-L-lysine N6-methyltransferase | H+ + histone-N6-methyl-L-lysine + SAH <=> histone-L-lysine + SAM | nucleus | - | V3C99_000670 or V3C99_001092 or V3C99_001242 or V3C99_003849 or V3C99_005912 or V3C99_010180 or V3C99_010469 or V3C99_012048 or V3C99_013254 or V3C99_014755 or V3C99_016417 | -
MAR08026 | histone-N6-methyl-L-lysine + SAM => [protein]-N6,N6-dimethyl-L-lysine + H+ + SAH | nucleus | - | V3C99_000670 or V3C99_001092 or V3C99_001242 or V3C99_005912 or V3C99_010180 or V3C99_010469 or V3C99_012048 or V3C99_013254 or V3C99_014755 or V3C99_016417 | -
MAR08027: S-adenosyl-L-methionine:cytochrome-c-L-lysine N6-methyltransferase | [protein]-N6,N6-dimethyl-L-lysine + SAM => [protein]-N6,N6,N6-trimethyl-L-lysine + H+ + SAH | nucleus | - | V3C99_000670 or V3C99_001092 or V3C99_001242 or V3C99_005912 or V3C99_010180 or V3C99_010469 or V3C99_012048 or V3C99_013254 or V3C99_014755 or V3C99_016417 | -
MAR08029 | [protein]-N6,N6,N6-trimethyl-L-lysine + H2O => H+ + N6,N6,N6-trimethyl-L-lysine + [protein] | endoplasmic reticulum | - | V3C99_001033 and V3C99_004495 and V3C99_006058 and V3C99_013849 | -
MAR01371: Glycine Hydroxymethyltransferase, Mitochondrial | H+ + 3-hydroxy-N6,N6,N6-trimethyl-L-lysine => glycine + 4-trimethylammoniobutanal | mitochondria | - | V3C99_001245 | 627563
MAR09935: Hydroxylation of 2-Oxoadipate | 2-oxoadipate + H+ + NADH <=> NAD+ + 2-Hydroxyadipic Acid | cytosol | - | - | 21962087
MAR09952: Hydrolysis of Acetyl-Lysine | H2O + Acetyl-L-Lysine <=> acetate + lysine | cytosol | - | - | 21962087
MAR06974 | [protein] + lysine => [protein]-L-lysine + H2O | cytosol | - | - | -
MAR06975 | [protein]-L-lysine + SAM => [protein]-N6-methyl-L-lysine + H+ + SAH | cytosol | - | V3C99_000670 or V3C99_001092 or V3C99_001242 or V3C99_003849 or V3C99_005912 or V3C99_010180 or V3C99_012048 or V3C99_013254 or V3C99_014755 or V3C99_016417 | -
MAR06976: S-adenosyl-L-methionine:cytochrome-c-L-lysine N6-methyltransferase | [protein]-N6-methyl-L-lysine + SAM => [protein]-N6,N6-dimethyl-L-lysine + H+ + SAH | cytosol | - | V3C99_000670 or V3C99_001092 or V3C99_001242 or V3C99_003849 or V3C99_005912 or V3C99_010180 or V3C99_012048 or V3C99_013254 or V3C99_014755 or V3C99_016417 | -
MAR06977: S-adenosyl-L-methionine:cytochrome-c-L-lysine N6-methyltransferase | [protein]-N6,N6-dimethyl-L-lysine + SAM => [protein]-N6,N6,N6-trimethyl-L-lysine + H+ + SAH | cytosol | - | V3C99_000670 or V3C99_001092 or V3C99_001242 or V3C99_003849 or V3C99_005912 or V3C99_010180 or V3C99_012048 or V3C99_013254 or V3C99_014755 or V3C99_016417 | -
MAR06978 | [protein]-N6,N6,N6-trimethyl-L-lysine + H2O => [protein] + H+ + N6,N6,N6-trimethyl-L-lysine | cytosol | - | V3C99_001033 and V3C99_004495 and V3C99_006058 and V3C99_013849 | -
MAR06979: N6,N6,N6-Trimethyl-L-lysine,2-oxoglutarate:oxygen oxidoreductase (3-hydroxylating) | AKG + N6,N6,N6-trimethyl-L-lysine + O2 => 3-hydroxy-N6,N6,N6-trimethyl-L-lysine + CO2 + succinate | cytosol | - | V3C99_013470 | -
MAR06980 | 3-hydroxy-N6,N6,N6-trimethyl-L-lysine + H+ => 4-trimethylammoniobutanal + glycine | cytosol | - | V3C99_001245 | -
MAR06981: 4-Trimethylammoniobutanal:NAD+ 1-oxidoreductase | 4-trimethylammoniobutanal + H2O + NAD+ => gamma-butyrobetaine + 2 H+ + NADH | cytosol | - | V3C99_000187 | -
MAR06982: 4-Trimethylammoniobutanoate,2-oxoglutarate:oxygen oxidoreductase (3-hydroxylating) | AKG + gamma-butyrobetaine + O2 => CO2 + L-carnitine + succinate | cytosol | - | V3C99_013411 | -
MAR06983: [procollagen]-L-lysine,2-oxoglutarate:oxygen oxidoreductase (5-hydroxylating) | [protein]-L-lysine + AKG + O2 => CO2 + procollagen-5-hydroxy-L-lysine + succinate | cytosol | - | V3C99_013298 | -
MAR06984: UDP-alpha-D-galactose:procollagen-5-hydroxy-L-lysine D-galactosyltransferase | procollagen-5-hydroxy-L-lysine + UDP-galactose => 5-(D-galactosyloxy)-L-lysine-procollagen + H+ + UDP | cytosol | - | V3C99_000288 or V3C99_013298 | -
MAR06985: UDPglucose:5-(D-galactosyloxy)-L-lysine-procollagen D-glucosyltransferase | 5-(D-galactosyloxy)-L-lysine-procollagen + UDP-glucose => 1,2-D-glucosyl-5-D-(galactosyloxy)-L-lysine-procollagen + H+ + UDP | cytosol | - | V3C99_013298 | -
MAR09940: Formation of Homocitrulline | carbamoyl-phosphate + lysine <=> H+ + Pi + Homocitrulline | cytosol | - | - | 21962087
MAR10358: Acetylation of Lysine | acetyl-CoA + lysine => CoA + H+ + Acetyl-L-Lysine | mitochondria | - | - | 21962087

Genes: V3C99_000670, V3C99_001092, V3C99_001242, V3C99_003849, V3C99_005912, V3C99_010180, V3C99_010469, V3C99_012048, V3C99_013254, V3C99_014755, V3C99_016417, V3C99_008023, V3C99_014716, V3C99_015252, V3C99_010277, V3C99_010278, V3C99_001712, V3C99_001033, V3C99_004495, V3C99_006058, V3C99_013849, V3C99_013470, V3C99_001245, V3C99_000187, V3C99_013411, V3C99_013298, V3C99_000288, V3C99_017320, V3C99_008624